Organism: Frederiksenia canicola HPA 21, genome GCF_011455495.1 (Gammaproteobacteria); 7 of 10 orthologous groups of one pathway present.

- ThrA, Homoserine dehydrogenase (COG0460; EC 1.1.1.3): A4G17_RS05685 (WP_123956580.1, 818 aa)
  (1) L-homoserine + NAD(+) = L-aspartate 4-semialdehyde + NADH + H(+). (2) L-homoserine + NADP(+) = L-aspartate 4-semialdehyde + NADPH + H(+)
- MetC, Cystathionine gamma-synthase (COG0626; EC 2.5.1.48): A4G17_RS05740 (WP_123956559.1, 396 aa), A4G17_RS07225 (WP_123956243.1, 368 aa)
  O-succinyl-L-homoserine + L-cysteine = L,L-cystathionine + succinate + H(+)
- MET2, Homoserine O-acetyltransferase (COG2021; EC 2.3.1.31): A4G17_RS06605 (WP_123956360.1, 357 aa)
  L-homoserine + acetyl-CoA = O-acetyl-L-homoserine + CoA
- MetE, Methionine synthase II (cobalamin-independent) (COG0620; EC 2.1.1.14): A4G17_RS09885 (WP_123955756.1, 756 aa)
  5-methyltetrahydropteroyltri-L-glutamate + L-homocysteine = tetrahydropteroyltri-L-glutamate + L-methionine
- MetH1, Methionine synthase I (cobalamin-dependent), methyltransferase domain (COG0646; EC 2.1.1.13): A4G17_RS07905 (WP_123956112.1, 1227 aa)
  (6S)-5-methyl-5,6,7,8-tetrahydrofolate + L-homocysteine = (6S)-5,6,7,8-tetrahydrofolate + L-methionine
- MetH2, Methionine synthase I, cobalamin-binding domain (COG1410; EC 2.1.1.13): A4G17_RS07905 (WP_123956112.1, 1227 aa)
  (6S)-5-methyl-5,6,7,8-tetrahydrofolate + L-homocysteine = (6S)-5,6,7,8-tetrahydrofolate + L-methionine
- MetK, S-adenosylmethionine synthetase (COG0192; EC 2.5.1.6): A4G17_RS06365 (WP_123956405.1, 384 aa)
  L-methionine + ATP + H2O = S-adenosyl-L-methionine + phosphate + diphosphate
Not found in this genome: MetA (COG1897), MET17 (COG2873), MetK2 (COG1812)

Pathway or system: Methionine biosynthesis.
